Tetrahydrofolate interconversion in Tessaracoccus flavus

Class: One-carbon metabolism. Proteins placed by automatic annotation (unreviewed entries).

Member: glycine hydroxymethyltransferase (EC 2.1.2.1). Genes: glyA (RPIT_11275, A0A1Q2CGS4)
  (6R)-5,10-methylene-5,6,7,8-tetrahydrofolate + glycine + H2O = (6S)-5,6,7,8-tetrahydrofolate + L-serine [RHEA:15481]
Member: methylenetetrahydrofolate reductase (NADH) (EC 1.5.1.54); methylenetetrahydrofolate reductase [NAD(P)H] (EC 1.5.1.20). Genes: RPIT_03830 (A0A1Q2CD79)
  (6S)-5-methyl-5,6,7,8-tetrahydrofolate + NAD(+) = (6R)-5,10-methylene-5,6,7,8-tetrahydrofolate + NADH + H(+) [RHEA:19821]
Member: formate--tetrahydrofolate ligase (EC 6.3.4.3). Genes: fhs (RPIT_06035, A0A1Q2CE93)
  (6S)-5,6,7,8-tetrahydrofolate + formate + ATP = (6R)-10-formyltetrahydrofolate + ADP + phosphate [RHEA:20221]
Member: methenyltetrahydrofolate cyclohydrolase (EC 3.5.4.9); methylenetetrahydrofolate dehydrogenase (NADP(+)) (EC 1.5.1.5). Genes: folD (RPIT_09840, A0A1Q2CG64)
  (6R)-5,10-methenyltetrahydrofolate + H2O = (6R)-10-formyltetrahydrofolate + H(+) [RHEA:23700]
  (6R)-5,10-methylene-5,6,7,8-tetrahydrofolate + NADP(+) = (6R)-5,10-methenyltetrahydrofolate + NADPH [RHEA:22812]
